MapMan bin: Protein translocation > chloroplast > inner envelope Sec2 post-import insertion system
Species: Helianthus annuus
Database: MapMan bin assignment (PLAZA 5.0)
Identifier: 23.1.4
Parent bin: Protein translocation > chloroplast
Child terms with annotated genes: Protein translocation > chloroplast > inner envelope Sec2 post-import insertion system > component SecA2 (1); Protein translocation > chloroplast > inner envelope Sec2 post-import insertion system > component SecY2 (2); Protein translocation > chloroplast > inner envelope Sec2 post-import insertion system > component SecE2 (1)

Protein translocation > chloroplast > inner envelope Sec2 post-import insertion system > component SecA2 (1):
HanXRQChr09g0260691

Protein translocation > chloroplast > inner envelope Sec2 post-import insertion system > component SecY2 (2):
- HanXRQChr10g0282731
- HanXRQChr13g0386871

Protein translocation > chloroplast > inner envelope Sec2 post-import insertion system > component SecE2 (1):
HanXRQChr10g0298081
